Target: POU6F2
Organism: Homo sapiens
Evidence: text mining, prediction, high-throughput screens or automatic expansion of pathway diagrams; not curated as such by hand
Identifier: P78424
Protein name: POU domain, class 6, transcription factor 2

Text-mined or predicted regulation:
- Transcription factors without a cited paper, each regulates transcription of POU6F2: ARNT, ASCL1, CBX2, CLOCK, HIF1A, MAFG, NME2, PCGF2, POU4F2, SIX2, SOX2, SPIB, TEAD2, XBP1 [ReMap, DoRothEA confidence D]; CEBPA, CTCF, FOS, FOXA1, GATA3, HNF4A, PRDM14, STAT1, TAL1, TFAP2C [PAZAR, DoRothEA confidence D]; MITF [PAZAR, ReMap, DoRothEA confidence B]

Intercellular roles and location: intracellular